MapMan bin: Cell cycle organisation > mitosis and meiosis > sister chromatid separation > cohesin regulator complex > component SMC3/TTN7
Species: Anthoceros agrestis
Database: MapMan bin assignment (PLAZA 5.0)
Identifier: 13.3.4.1.2
Parent bin: Cell cycle organisation > mitosis and meiosis > sister chromatid separation > cohesin regulator complex

Genes assigned to this bin (1):
- AagrBONN_evm.TU.Sc2ySwM_228.640
